Organism: Capsicum annuum
Source: MapMan bin assignment (PLAZA 5.0)

Genes assigned to this bin (2):
- CAN.G32.5
- CAN.G5.10

MapMan bin: Vesicle trafficking > exocytic trafficking > secretory vesicle trafficking > ECHIDNA-YIP trafficking complex > component YIP4
Identifier: 22.5.3.2.2
Parent bin: Vesicle trafficking > exocytic trafficking > secretory vesicle trafficking > ECHIDNA-YIP trafficking complex
